# Biosynthesis of various plant secondary metabolites - Bordetella hinzii
KEGG pathway bhz00999
Organism: Bordetella hinzii (Prokaryotes > Bacteria > Betaproteobacteria > Bordetella)
The steps and any description are KEGG's general ones. This genome's genes are matched to them by orthology.
Class: Metabolism > Biosynthesis of other secondary metabolites

## Reactions
L-Methionine => S-Adenosyl-L-methionine. Orthophosphate + Diphosphate + S-Adenosyl-L-methionine <=> ATP + L-Methionine + H2O (R00177, EC 2.5.1.6). Catalysed by S-adenosylmethionine synthetase: metK (ACR54_00181).
3-Dehydroshikimate => 3,5-Dehydroshikimate. 3-Dehydroshikimate + NADP+ <=> 3,5-Dehydroshikimate + NADPH + H+ (R12885, EC 1.1.1.25). Catalysed by shikimate dehydrogenase: aroE (ACR54_04123).

## Compounds on the reference map, across all species
S-Adenosyl-L-methionine; Acetyl-CoA; Oxaloacetate; L-Aspartate; L-Methionine; Phosphoenolpyruvate; L-Tryptophan; L-Phenylalanine; L-Tyrosine; Malonyl-CoA; Anthranilate; Agmatine; p-Coumaroyl-CoA; Chorismate; Prephenate; Caffeoyl-CoA; Geranylgeranyl diphosphate; Feruloyl-CoA; trans-Cinnamate; trans,trans-Farnesyl diphosphate; Indole; Shikimate; Coniferyl alcohol; Squalene; Bergaptol; Xanthotoxol; (S)-2,3-Epoxysqualene; 1-O-Galloyl-beta-D-glucose; 3-(2-Hydroxyphenyl)propanoate; Gallate; Scopolin; Bergapten; Scopoletin; trans-2-Hydroxycinnamate; Xanthotoxin; Isopimpinellin; Dihydrocoumarin; 3-Dehydroshikimate; 5-Hydroxyxanthotoxin; Indoleglycerol phosphate; p-Coumaroylagmatine; Pentagalloylglucose; DIMBOA-glucoside; trans-beta-D-Glucosyl-2-hydroxycinnamate; Nicotianamine; (+)-Pinoresinol; cis-2-Hydroxycinnamate; cis-beta-D-Glucosyl-2-hydroxycinnamate; Coumarin; Zeaxanthin; Dronabinol; Cannabidiol; Gramine; Hordatine A; Hordatine B; Crocetin; Crocin; beta-Amyrin; Echinocystic acid; Ginsenoside Rg1; Quillaic acid; Angelicin; Esculetin; Fraxetin; Marmesin; Psoralen; Scoparone; Umbelliferone; Deoxypodophyllotoxin; Dihydroanhydropodorhizol; Lariciresinol; Matairesinol; Cannabidiolic acid; Podophyllotoxin; 3-Hydroxyindolin-2-one; Indolin-2-one; 2'-Deoxymugineic acid; 3''-Deamino-3''-oxonicotianamine; Mugineic acid; 3-Epihydroxymugineic acid; 3-Epihydroxy-2'-deoxymugineic acid; HBOA; DIBOA; DIBOA-glucoside; Picrocrocin; Safranal; Oleanolic acid; trans-Crocetin (beta-D-glucosyl) (beta-D-gentibiosyl) ester; TRIBOA-glucoside; Isoscopoletin; Osthenol; Demethylsuberosin; Secoisolariciresinol; Feruloylagmatine; (+)-Columbianetin; Crocetin dialdehyde; (3S)-3-Hydroxycyclocitral; Dammarenediol-II; beta-D-Glucosyl crocetin; Bis(beta-D-glucosyl) crocetin; beta-D-Gentiobiosyl crocetin; Cannabigerolate; 3,5,7-Trioxododecanoyl-CoA; 2,4-Dihydroxy-6-pentylbenzoate; (-)-Lariciresinol; (-)-Pinoresinol; (+)-Secoisolariciresinol; Ginsenoside Rb1; Protopanaxadiol; Protopanaxatriol; Ginsenoside Rd; Ginsenoside Rg3; Ginsenoside F2; Ginsenoside F1; beta-Citraurin; Bursehernin; (-)-5'-Demethylyatein; Pluviatolide; 6-Hydroxyferuloyl-CoA; 3-(Aminomethyl)indole; (1H-Indol-3-yl)-N-methylmethanamine; Delta9-Tetrahydrocannabinolate; Sideretin; 2,4-Dihydroxycinnamoyl-CoA; Ginsenoside C-K; (20S)-Ginsenoside Rh2; Ginsenoside Rh1; Bergamottin; Epoxybergamottin; 6',7'-Dihydroxybergamottin; 3,5-Dehydroshikimate; 5,8-Dihydroxypsoralen; 8-Hydroxybergapten; 6,7,8-Trihydroxycoumarin; Quillaic acid 3-O-beta-D-glucuronide; Quillaic acid 3-O-beta-D-galactosyl-1,2-beta-D-glucuronide; Quillaic acid 3-O-beta-D-xylosyl-1,3-(beta-D-galactosyl-1,2)-beta-D-glucuronide; Quillaic acid 3-O-alpha-L-rhamnosyl-1,3-(beta-D-galactosyl-1,2)-beta-D-glucuronide; Quillaic acid 3-O-beta-D-xylosyl-1,3-(beta-D-galactosyl-1,2)-beta-D-glucuronide-28-O-beta-D-fucoside; Quillaic acid 3-O-alpha-L-rhamnosyl-1,3-(beta-D-galactosyl-1,2)-beta-D-glucuronide-28-O-beta-D-fucoside; Quillaic acid 3-O-beta-D-xylosyl-1,3-(beta-D-galactosyl-1,2)-beta-D-glucuronide-28-O-alpha-L-rhamnosyl-1,2-beta-D-fucoside; Quillaic acid 3-O-alpha-L-rhamnosyl-1,3-(beta-D-galactosyl-1,2)-beta-D-glucuronide-28-O-alpha-L-rhamnosyl-1,2-beta-D-fucoside; Quillaic acid 3-O-beta-D-xylosyl-1,3-(beta-D-galactosyl-1,2)-beta-D-glucuronide-28-O-beta-D-xylosyl-1,4-alpha-L-rhamnosyl-1,2-beta-D-fucoside; Quillaic acid 3-O-alpha-L-rhamnosyl-1,3-(beta-D-galactosyl-1,2)-beta-D-glucuronide-28-O-beta-D-xylosyl-1,4-alpha-L-rhamnosyl-1,2-beta-D-fucoside; Quillaic acid 3-O-beta-D-xylosyl-1,3-(beta-D-galactosyl-1,2)-beta-D-glucuronide-28-O-beta-D-xylosyl-1,3-beta-D-xylosyl-1,4-alpha-L-rhamnosyl-1,2-beta-D-fucoside; Quillaic acid 3-O-alpha-L-rhamnosyl-1,3-(beta-D-galactosyl-1,2)-beta-D-glucuronide-28-O-beta-D-xylosyl-1,3-beta-D-xylosyl-1,4-alpha-L-rhamnosyl-1,2-beta-D-fucoside; Quillaic acid 3-O-beta-D-xylosyl-1,3-(beta-D-galactosyl-1,2)-beta-D-glucuronide-28-O-beta-D-apiosyl-1,3-beta-D-xylosyl-1,4-alpha-L-rhamnosyl-1,2-beta-D-fucoside; Quillaic acid 3-O-alpha-L-rhamnosyl-1,3-(beta-D-galactosyl-1,2)-beta-D-glucuronide-28-O-beta-D-apiosyl-1,3-beta-D-xylosyl-1,4-alpha-L-rhamnosyl-1,2-beta-D-fucoside; Quillaic acid 3-O-beta-D-xylosyl-1,3-(beta-D-galactosyl-1,2)-beta-D-glucuronide 28-O-beta-D-apiosyl-1,3-beta-D-xylosyl-1,4-(beta-D-glucosyl-1,3)-alpha-L-rhamnosyl-1,2-(alpha-L-rhamnosyl-1,3)-4-O-acetyl-beta-D-fucoside

## Related pathways
Glycolysis / Gluconeogenesis; Citrate cycle (TCA cycle); Cysteine and methionine metabolism; Phenylalanine, tyrosine and tryptophan biosynthesis; Terpenoid backbone biosynthesis
